# RNA processing > organelle machinery > post-transcriptional gene expression regulation > plastidial mRNA chaperone (RLSB/BSF)

Organism: Glycine max
Source: MapMan bin assignment (PLAZA 5.0)

Genes assigned to this bin (3):
- LOC100780996 (protein PIGMENT DEFECTIVE 338, chloroplastic)
- LOC100811564 (protein PIGMENT DEFECTIVE 338, chloroplastic)
- LOC100820145 (protein PIGMENT DEFECTIVE 338, chloroplastic)

Identifier: 16.11.5.1
Parent bin: RNA processing > organelle machinery > post-transcriptional gene expression regulation
